Glyoxylate cycle in Metarhizium album ARSEF 1941

Class: Carbohydrate metabolism. Proteins placed by automatic annotation (unreviewed entries).

Sub-pathway: (S)-malate from isocitrate
Step 2 of 2: malate synthase (EC 2.3.3.9). Genes: MAM_03276 (A0A0B2WZ28)
  glyoxylate + acetyl-CoA + H2O = (S)-malate + CoA + H(+) [RHEA:18181]
